A KEGG organism pathway
Organism: Moraxella nasicaprae (Prokaryotes > Bacteria > other Gammaproteobacteria > Moraxella)
The steps and any description are KEGG's general ones. This genome's genes are matched to them by orthology.

Reactions:
- Acetyl phosphate <=> Acetate. ATP + Acetate <=> ADP + Acetyl phosphate (R00315, EC 2.7.2.1). Catalysed by acetate kinase: LU297_03155.
- Taurine => Aminoacetaldehyde + Sulfite. Taurine + 2-Oxoglutarate + Oxygen <=> Sulfite + Aminoacetaldehyde + Succinate + CO2 (R05320, EC 1.14.11.17). Catalysed by taurine dioxygenase: tauD (LU297_05495).

This pathway is Taurine and hypotaurine metabolism - Moraxella nasicaprae.
KEGG pathway mnc00430
Class: Metabolism > Metabolism of other amino acids
